Organism: Candidatus Kinetoplastibacterium desouzaii TCC079E, genome GCF_000340795.1 (Betaproteobacteria); 2 of 11 orthologous groups of one pathway present.

- NrdB, Ribonucleotide reductase beta subunit (COG0208; EC 1.17.4.1): CDSE_RS03235 (WP_015396574.1, 355 aa)
  a 2'-deoxyribonucleoside 5'-diphosphate + [thioredoxin]-disulfide + H2O = a ribonucleoside 5'-diphosphate + [thioredoxin]-dithiol
- NrdA, Ribonucleotide reductase alpha subunit (COG0209; EC 1.17.4.1): CDSE_RS03230 (WP_015396573.1, 959 aa)
  a 2'-deoxyribonucleoside 5'-diphosphate + [thioredoxin]-disulfide + H2O = a ribonucleoside 5'-diphosphate + [thioredoxin]-dithiol
Not found in this genome: Cdd (COG0295), SsnA (COG0402), Upp (COG0035), PyrR (COG2065), Udk (COG0572), DeoA (COG0213), Tdk (COG1435), Udp (COG2820), URH1 (COG1957)

Pathway or system: Pyrimidine salvage.
